1-deoxy-D-xylulose 5-phosphate biosynthesis in Corynebacterium marinum DSM 44953

Class: Metabolic intermediate biosynthesis. Proteins placed by automatic annotation (unreviewed entries).

Sub-pathway: 1-deoxy-D-xylulose 5-phosphate from D-glyceraldehyde 3-phosphate and pyruvate
Step 1 of 1: 1-deoxy-D-xylulose-5-phosphate synthase (EC 2.2.1.7). Genes: dxs (B840_07175, A0A0B6TM63)
  D-glyceraldehyde 3-phosphate + pyruvate + H(+) = 1-deoxy-D-xylulose 5-phosphate + CO2 [RHEA:12605]
